Glycosphingolipid biosynthesis - globo and isoglobo series - Sturnus vulgaris (common starling)
KEGG pathway svg00603
Organism: Sturnus vulgaris (common starling) (Eukaryotes > Animals > Birds > Passeriformes)
Derived from the reference map by orthology, which does not show that the pathway is active here.
Class: Metabolism > Glycan biosynthesis and metabolism

Glycosphingolipid biosynthesis, globo-series, LacCer => Gb4Cer (module M00068, complete in this genome):
1) Lactosylceramide => Globotriaosylceramide. UDP-D-galactose + Lactosylceramide <=> UDP + Globotriaosylceramide (R05960, EC 2.4.1.228). Catalysed by lactosylceramide 4-alpha-galactosyltransferase: A4GALT (106854835).
2) Globotriaosylceramide => Globoside. UDP-N-acetyl-D-galactosamine + Globotriaosylceramide <=> UDP + Globoside (R05962, EC 2.4.1.79). Catalysed by galactosylgalactosylglucosylceramide beta-D-acetylgalactosaminyltransferase: B3GALNT1 (106858074).

Further reactions:
iGb3-Cer => iGb4-Cer. UDP-N-acetyl-D-galactosamine + iGb3-Cer <=> UDP + iGb4-Cer (R11321, EC 2.4.1.79). Catalysed by galactosylgalactosylglucosylceramide beta-D-acetylgalactosaminyltransferase: B3GALNT1.
iGb4-Cer => (Gal)2 (GalNAc)2 (Glc)1 (Cer)1. UDP-N-acetyl-D-galactosamine + iGb4-Cer <=> UDP + G02977 (R11322, EC 2.4.1.88). Catalysed by globoside alpha-N-acetylgalactosaminyltransferase: GBGT1 (106851365).
Globotriaosylceramide => Lactosylceramide. H2O + Globotriaosylceramide <=> D-Galactose + Lactosylceramide (R05961, EC 3.2.1.22). Catalysed by alpha-galactosidase: GLA (106853734).
Globoside => Globotriaosylceramide. H2O + Globoside <=> N-Acetyl-D-galactosamine + Globotriaosylceramide (R05963, EC 3.2.1.52). Catalysed by hexosaminidase: HEXB (106859085), HEXA (106861054).
Globoside => Galactosylgloboside. UDP-D-galactose + Globoside <=> UDP + Galactosylgloboside (R05964, EC 2.4.1.-). Catalysed by beta-1,3-galactosyltransferase 5: B3GALT5 (106855761).
(Gal)4 (GalNAc)1 (Glc)1 (GlcNAc)1 (Cer)1 => (Gal)4 (GalNAc)1 (Glc)1 (GlcNAc)1 (LFuc)1 (Cer)1. GDP-L-fucose + G00103 <=> GDP + G00104 (R05904, EC 2.4.1.152). Catalysed by 4-galactosyl-N-acetylglucosaminide 3-alpha-L-fucosyltransferase: FUT9 (106857505).
Galactosylgloboside => Monosialylgalactosylgloboside. CMP-N-acetylneuraminate + Galactosylgloboside <=> CMP + Monosialylgalactosylgloboside (R05967, EC 2.4.3.2). Catalysed by beta-galactoside alpha-2,3-sialyltransferase (sialyltransferase 4A): ST3GAL1 (106856641); beta-galactoside alpha-2,3-sialyltransferase (sialyltransferase 4B): ST3GAL2 (106855867).
Monosialylgalactosylgloboside => V3(NeuAc)2-Gb5Cer. Monosialylgalactosylgloboside + CMP-N-acetylneuraminate <=> V3(NeuAc)2-Gb5Cer + CMP (R13175, EC 2.4.3.8). Catalysed by alpha-N-acetylneuraminate alpha-2,8-sialyltransferase (sialyltransferase 8A): ST8SIA1 (106855510).
Globo-H => Globo-A. Globo-H + UDP-N-acetyl-D-galactosamine <=> Globo-A + UDP (R13171, EC 2.4.1.40). Catalysed by histo-blood group ABO system transferase: 106863999.
Globo-H => Globo-B. Globo-H + UDP-D-galactose <=> Globo-B + UDP (R13172, EC 2.4.1.37). Catalysed by histo-blood group ABO system transferase: 106863999.
Globoside => Forssman antigen. UDP-N-acetyl-D-galactosamine + Globoside <=> UDP + Forssman antigen (R05965, EC 2.4.1.88). Catalysed by globoside alpha-N-acetylgalactosaminyltransferase: GBGT1.
Forssman antigen => Globoside. H2O + Forssman antigen <=> N-Acetyl-D-galactosamine + Globoside (R05966, EC 3.2.1.49). Catalysed by alpha-N-acetylgalactosaminidase: NAGA (106856926).
Globoside => IV4-alpha-Gal-Gb4Cer. UDP-D-galactose + Globoside <=> UDP + IV4-alpha-Gal-Gb4Cer (R11376, EC 2.4.1.228). Catalysed by lactosylceramide 4-alpha-galactosyltransferase: A4GALT.
IV4-alpha-Gal-Gb4Cer => NORint. UDP-N-acetyl-D-galactosamine + IV4-alpha-Gal-Gb4Cer <=> UDP + NORint (R11379, EC 2.4.1.79). Catalysed by galactosylgalactosylglucosylceramide beta-D-acetylgalactosaminyltransferase: B3GALNT1.
NORint => NOR2 antigen. UDP-D-galactose + NORint <=> UDP + NOR2 antigen (R11377, EC 2.4.1.228). Catalysed by lactosylceramide 4-alpha-galactosyltransferase: A4GALT.

Modules complete in this genome:
Glycosphingolipid biosynthesis, globo-series, LacCer => Gb4Cer (M00068)
